Photosynthesis > photophosphorylation > photosystem I > LHC-I complex > component LHCa4
Oryza brachyantha, MapMan bin assignment (PLAZA 5.0)

Identifier: 1.1.4.1.4
Parent bin: Photosynthesis > photophosphorylation > photosystem I > LHC-I complex

Genes assigned to this bin (1):
- LOC102715134 (chlorophyll a-b binding protein P4, chloroplastic)
